L-lysine degradation via saccharopine pathway in Novosphingobium barchaimii LL02

Class: Amino-acid degradation. Proteins placed by automatic annotation (unreviewed entries).

Sub-pathway: glutaryl-CoA from L-lysine
Step 6 of 6: dihydrolipoyllysine-residue succinyltransferase (EC 2.3.1.61). Genes: V474_17395 (A0A0J7XSK2)
  N(6)-[(R)-dihydrolipoyl]-L-lysyl-[protein] + succinyl-CoA = N(6)-[(R)-S(8)-succinyldihydrolipoyl]-L-lysyl-[protein] + CoA [RHEA:15213]
